Protein modification > targeting peptide maturation > mitochondrion > IMP inner mitochondrial membrane signal peptidase heterodimer > component IMP1
Physcomitrium patens, MapMan bin assignment (MapMan store resource 542)

Identifier: 18.11.2.1.1
Parent bin: Protein modification > targeting peptide maturation > mitochondrion > IMP inner mitochondrial membrane signal peptidase heterodimer

Genes assigned to this bin (2):
- pp3c9_26010v3.1
- pp3c12_21820v3.1
